Organism: Anaeromyxobacter dehalogenans 2CP-1. Proteins placed by automatic annotation (unreviewed entries).

Sub-pathway: L-glutamate 5-semialdehyde from L-glutamate
Step 1 of 2: glutamate 5-kinase (EC 2.7.2.11). Genes: proB (A2cp1_0235, B8J8Z6)
  L-glutamate + ATP = L-glutamyl 5-phosphate + ADP [RHEA:14877]

Sub-pathway: L-proline from L-glutamate 5-semialdehyde
Step 1 of 1: pyrroline-5-carboxylate reductase (EC 1.5.1.2). Genes: proC (A2cp1_1474, B8JHB6)
  L-proline + NAD(+) = (S)-1-pyrroline-5-carboxylate + NADH + 2 H(+) [RHEA:14105]
  L-proline + NADP(+) = (S)-1-pyrroline-5-carboxylate + NADPH + 2 H(+) [RHEA:14109]

Pathway: L-proline biosynthesis (amino-acid biosynthesis) in Anaeromyxobacter dehalogenans 2CP-1.
